Pentose phosphate pathway in Ureaplasma parvum serovar 3 ATCC 700970

Genome GCF_000006625.1 (Mycoplasmota); 3 of 8 orthologous groups present.

- Rpe, Ribulose-5-phosphate 3-epimerase (COG0036; EC 5.1.3.1): UU_RS02385 (WP_006688574.1, 219 aa)
- RpiB, Ribose 5-phosphate isomerase B (COG0698; EC 5.3.1.6): UU_RS00045 (WP_006688688.1, 154 aa)
- TktA, Transketolase (COG0021; EC 2.2.1.1): UU_RS03130 (WP_006688522.1, 653 aa)
Not found in this genome: Zwf (COG0364), Pgl (COG0363), Gnd (COG0362), RpiA (COG0120), TalB (COG0176)
